Virion - Hepatitis viruses - Cryptococcus bacillisporus
KEGG pathway cbas03272
Organism: Cryptococcus bacillisporus (Eukaryotes > Fungi > Basidiomycetes > Tremellomycetes)
Projected from a reference pathway through KEGG orthologs, so not all of it need apply to this organism.
Class: Genetic Information Processing > Information processing in viruses

Genes:
I312_101899 (91981947): ESCRT-I complex subunit TSG101 [K12183]
I312_106205 (91986248): vacuolar protein-sorting-associated protein 4 [K12196]
I312_101257 (91981305): charged multivesicular body protein 1 [K12197]
I312_104714 (91984759): programmed cell death 6-interacting protein [K12200]
I312_103273 (91983318): charged multivesicular body protein 7 [K15053]
I312_104192 (91984237): vacuolar protein sorting-associated protein IST1 [K19476]
